Enzyme classification > EC_1 oxidoreductases > EC_1.3 oxidoreductase acting on CH-CH group of donor
Triticum aestivum, MapMan bin assignment (PLAZA 5.0)

Identifier: 50.1.3
Parent bin: Enzyme classification > EC_1 oxidoreductases

Genes assigned to this bin (133):
LOC123040357 LOC123040504 LOC123041432 LOC123043182 LOC123043427 LOC123043537 LOC123043538 LOC123043539 LOC123043540 LOC123045043 LOC123045556 LOC123045855 LOC123048487 LOC123048489 LOC123049417 LOC123051402 LOC123051404 LOC123051405 LOC123051611 LOC123052308 LOC123053397 LOC123053728 LOC123056965 LOC123060243 LOC123065241
LOC123066736 LOC123068166 LOC123074378 LOC123077248 LOC123080079 LOC123082236 LOC123084089 LOC123089582 LOC123091998 LOC123093930 LOC123094353 LOC123094528 LOC123099161 LOC123100616 LOC123102605 LOC123103353 LOC123103362 LOC123103371 LOC123103979 LOC123103980 LOC123106009 LOC123106124 LOC123107425 LOC123107426 LOC123110792
LOC123112222 LOC123112223 LOC123112723 LOC123112724 LOC123119786 LOC123121740 LOC123121741 LOC123122202 LOC123122203 LOC123127925 LOC123128126 LOC123128879 LOC123128880 LOC123129935 LOC123132361 LOC123133138 LOC123134346 LOC123136413 LOC123137710 LOC123137921 LOC123138374 LOC123139404 LOC123139409 LOC123140085 LOC123140714
LOC123143922 LOC123145016 LOC123145218 LOC123145623 LOC123146022 LOC123146023 LOC123149684 LOC123150809 LOC123152176 LOC123153478 LOC123154222 LOC123155957 LOC123155966 LOC123159429 LOC123159917 LOC123161155 LOC123161730 LOC123162145 LOC123162278 LOC123162279 LOC123162285 LOC123162296 LOC123162300 LOC123163913 LOC123163921
LOC123167296 LOC123167905 LOC123167950 LOC123168985 LOC123169715 LOC123182113 LOC123184505 LOC123185388 LOC123185398 LOC123185409 LOC123186999 LOC123187253 LOC123187358 LOC123187543 LOC123189305 LOC123189607 TraesCS1B03G0038400 TraesCS2B03G0240200 TraesCS2D03G0055100 TraesCS2D03G0574500 TraesCS2D03G1201100 TraesCS3A03G0374600 TraesCS3B03G0007600 TraesCS3B03G0235600 TraesCS4A03G0472600
TraesCS7A03G0410400 TraesCS7B03G0213400 TraesCS7D03G0171800 TraesCS7D03G0396100 TraesCS7D03G0396300 TraesCS7D03G0396500 TraesCS7D03G0475400 TraesCSU03G0391300
